# Araip.J262V targets

Organism: Arachis ipaensis
Source: PlantRegMap
Method: promoter scan with the factor's binding motif, no further support

Genes with the motif in their promoter (212):
Araip.H31BB, Araip.N6ENB, Araip.FKX55, Araip.XXR88, Araip.TLY67, Araip.53BLN, Araip.94P5E, Araip.93H5W, Araip.H5QZ8, Araip.99CEF, Araip.4J4F1, Araip.XI0SB, Araip.AY20H, Araip.AEM8T, Araip.7P78Q, Araip.DE3ZB, Araip.QRE1W, Araip.Q5GF1, Araip.6X406, Araip.RGB10, Araip.9U2F4, Araip.85R94, Araip.W3YCH, Araip.FM6GG, Araip.VE76G,
Araip.V2L0E, Araip.AXB52, Araip.H04LR, Araip.ND5JM, Araip.3M97C, Araip.0301B, Araip.ZV22A, Araip.JR8N9, Araip.9H3J2, Araip.E4PAW, Araip.C4SEV, Araip.M1FA5, Araip.H0H56, Araip.M3PUQ, Araip.60MJA, Araip.UJ9HX, Araip.8U122, Araip.XZ7E2, Araip.3T2GY, Araip.M0AX2, Araip.1QY3A, Araip.ZI8DI, Araip.E9AXK, Araip.8HB4V, Araip.3P6N0,
Araip.D5BTT, Araip.1FW6E, Araip.Z7SA4, Araip.X1ALQ, Araip.VTG84, Araip.YX9F1, Araip.6PB0H, Araip.64GAL, Araip.8U4HL, Araip.MH0GE, Araip.5BH3G, Araip.0C76H, Araip.EV8J4, Araip.Y1FMZ, Araip.PV7GI, Araip.J87U8, Araip.00XE0, Araip.D6R2R, Araip.74RKK, Araip.W6HJ2, Araip.477C2, Araip.B4JB5, Araip.3M7IC, Araip.1C7B4, Araip.30SVG,
Araip.EQ7HD, Araip.7D9KD, Araip.38KKK, Araip.QYG3G, Araip.T1652, Araip.R8FCB, Araip.R5BQR, Araip.2QF0G, Araip.H26S9, Araip.F4I7X, Araip.FUM9A, Araip.D7BWM, Araip.Y6W5S, Araip.LC2PG, Araip.0VI4T, Araip.21EHL, Araip.D3STF, Araip.NX52R, Araip.VZ2HX, Araip.SK6Q9, Araip.BEG64, Araip.N16GH, Araip.86HWZ, Araip.X149Y, Araip.3PW1M,
Araip.H582Y, Araip.JX6GK, Araip.8SD8A, Araip.76CRM, Araip.N6UK3, Araip.FFN83, Araip.TE6M3, Araip.66YDI, Araip.X26F2, Araip.W5PYV, Araip.UH8S4, Araip.D9TAI, Araip.ATT4F, Araip.U3D0D, Araip.J5BBQ, Araip.S8P9Z, Araip.SH7CH, Araip.MU5BG, Araip.E1P05, Araip.N6ASA, Araip.SYI2E, Araip.B3KL1, Araip.987DS, Araip.VXJ8G, Araip.Y83VE,
Araip.K266S, Araip.XX6C6, Araip.Q3UXH, Araip.GV3PW, Araip.Y65H8, Araip.60W7X, Araip.15HZ6, Araip.B0CIN, Araip.FP9ME, Araip.1YA80, Araip.83H1C, Araip.I8L3V, Araip.X67ZE, Araip.RLP88, Araip.DDE3E, Araip.VY08A, Araip.6AV95, Araip.R0RE9, Araip.MQ9M9, Araip.7532Y, Araip.39NFL, Araip.6D3D9, Araip.CH1R0, Araip.3KW9Q, Araip.QR2Y2,
Araip.S9VCL, Araip.3W2BR, Araip.EH5PE, Araip.HI1VF, Araip.UIG13, Araip.I471S, Araip.9130E, Araip.PB6S5, Araip.YD1FW, Araip.BR0T6, Araip.Z3XK6, Araip.IE6IQ, Araip.6CP02, Araip.MJ6R4, Araip.9HW4M, Araip.HTL3Q, Araip.HZ14Z, Araip.TF9F8, Araip.Q66LB, Araip.8F94K, Araip.W8XJR, Araip.Z9NMP, Araip.8Q162, Araip.PY013, Araip.42EJ9,
Araip.XS5TH, Araip.XI6H1, Araip.C7HLU, Araip.6A13E, Araip.85A5N, Araip.NJ9I8, Araip.RT5HL, Araip.49Z62, Araip.ASA8F, Araip.Y03N6, Araip.VF8KB, Araip.R1MN1, Araip.Q9YUE, Araip.KT2SD, Araip.12GUL, Araip.HE8ET, Araip.C152W, Araip.FC9FG, Araip.2W6B5, Araip.DH1Z0, Araip.VK9DV, Araip.G99ZR, Araip.P12J8, Araip.JYD7I, Araip.0J1DV,
Araip.GJ3ZP, Araip.B17B9, Araip.8I5KC, Araip.LM063, Araip.6418J, Araip.Y6GAE, Araip.3H6ZY, Araip.D9UPW, Araip.JTL3L, Araip.YDV47, Araip.V4ZAL, Araip.R88Z4
